Riboflavin metabolism - Cohnella sp. LGH
KEGG pathway cohl00740
Organism: Cohnella sp. LGH (Prokaryotes > Bacteria > Bacilli > Cohnella)
Derived from the reference map by orthology, which does not show that the pathway is active here.
Only part of this genome's gene assignments is listed here.
Class: Metabolism > Metabolism of cofactors and vitamins

Reactions:
2,5-Diamino-6-(5-phospho-D-ribosylamino)pyrimidin-4(3H)-one => 5-Amino-6-(5'-phosphoribosylamino)uracil. 2,5-Diamino-6-(5-phospho-D-ribosylamino)pyrimidin-4(3H)-one + H2O <=> 5-Amino-6-(5'-phosphoribosylamino)uracil + Ammonia (R03459, EC 3.5.4.26). Catalysed by diaminohydroxyphosphoribosylaminopyrimidine deaminase / 5-amino-6-(5-phosphoribosylamino)uracil reductase: ribD (J4772_10580).
5-Amino-6-(5'-phosphoribosylamino)uracil => 5-Amino-6-(5'-phospho-D-ribitylamino)uracil. 5-Amino-6-(5'-phospho-D-ribitylamino)uracil + NADP+ <=> 5-Amino-6-(5'-phosphoribosylamino)uracil + NADPH + H+ (R03458, EC 1.1.1.193). Catalysed by diaminohydroxyphosphoribosylaminopyrimidine deaminase / 5-amino-6-(5-phosphoribosylamino)uracil reductase: ribD.
6,7-Dimethyl-8-(D-ribityl)lumazine => Riboflavin. 2 6,7-Dimethyl-8-(D-ribityl)lumazine <=> Riboflavin + 5-Amino-6-(1-D-ribitylamino)uracil (R00066, EC 2.5.1.9). Catalysed by riboflavin synthase: ribE (J4772_10585).
FMN => Reduced FMN. Reduced FMN + NADP+ <=> FMN + NADPH + H+ (R05706, EC 1.5.1.38). Catalysed by FMN reductase: ssuE (J4772_07580).

Modules complete in this genome:
Riboflavin biosynthesis, plants and bacteria, GTP => riboflavin/FMN/FAD (M00125)
